Malonyl-CoA biosynthesis in Rhinolophus ferrumequinum

Class: Lipid metabolism. Proteins placed by automatic annotation (unreviewed entries).

Sub-pathway: malonyl-CoA from acetyl-CoA
Step 1 of 1: acetyl-CoA carboxylase (EC 6.4.1.2). Genes: ACACA (A0A671EC36), ACACB (A0A671G046)
  hydrogencarbonate + acetyl-CoA + ATP = malonyl-CoA + ADP + phosphate + H(+) [RHEA:11308]
